Organism: Bacillus mesophilum. Proteins placed by automatic annotation (unreviewed entries).

Sub-pathway: 2-hydroxy-3-oxobutyl phosphate from D-ribulose 5-phosphate
Step 1 of 1: 3,4-dihydroxy-2-butanone-4-phosphate synthase (EC 4.1.99.12); GTP cyclohydrolase II (EC 3.5.4.25). Genes: ribBA (F7732_13120, A0A7V7RM60)
  D-ribulose 5-phosphate = (2S)-2-hydroxy-3-oxobutyl phosphate + formate + H(+) [RHEA:18457]
  GTP + 4 H2O = 2,5-diamino-6-hydroxy-4-(5-phosphoribosylamino)-pyrimidine + formate + 2 phosphate + 3 H(+) [RHEA:23704]

Sub-pathway: 5-amino-6-(D-ribitylamino)uracil from GTP
Step 2 of 4: diaminohydroxyphosphoribosylaminopyrimidine deaminase (EC 3.5.4.26); 5-amino-6-(5-phosphoribosylamino)uracil reductase (EC 1.1.1.193). Genes: ribD (F7732_13110, A0A7V7UVR4)
  2,5-diamino-6-hydroxy-4-(5-phosphoribosylamino)-pyrimidine + H2O + H(+) = 5-amino-6-(5-phospho-D-ribosylamino)uracil + NH4(+) [RHEA:21868]
  5-amino-6-(5-phospho-D-ribitylamino)uracil + NADP(+) = 5-amino-6-(5-phospho-D-ribosylamino)uracil + NADPH + H(+) [RHEA:17845]

Sub-pathway: riboflavin from 2-hydroxy-3-oxobutyl phosphate and 5-amino-6-(D-ribitylamino)uracil
Step 1 of 2: 6,7-dimethyl-8-ribityllumazine synthase (EC 2.5.1.78). Genes: ribH (F7732_13125, A0A7V7RMC1)
  (2S)-2-hydroxy-3-oxobutyl phosphate + 5-amino-6-(D-ribitylamino)uracil = 6,7-dimethyl-8-(1-D-ribityl)lumazine + phosphate + 2 H2O + H(+) [RHEA:26152]

Pathway: riboflavin biosynthesis (cofactor biosynthesis) in Bacillus mesophilum.
